Type IV secretion system in Kineococcus radiotolerans SRS30216 ATCC BAA-149

Genome GCF_000017305.1 (Actinomycetota); 1 of 18 orthologous groups present.

- VirB4, Type IV secretion system ATPase VirB4 (COG3451): KRAD_RS23290 (WP_012001932.1, 1028 aa)
Not found in this genome: VirB1 (COG6031), VirB2 (COG3838), VirB3 (COG3702), VirB5 (COG6032), VirB6 (COG3704), VirB7 (COG6033), VirB8 (COG3736), VirB9 (COG3504), VirB10 (COG2948), VirB11 (COG0630), VirD2 (COG3843), VirD4 (COG3505), VirJ (COG3946), TraF (COG4959), TrbD (COG5268), TrbF (COG3701), TrbL (COG3846)
